One subsystem of Corynebacterium-Pseudopelargi (paromita98/RECONSTRUCTION-OF-GENOME-SCALE-METABOLIC-MODEL), a genome-scale metabolic model of Corynebacterium pseudopelargi: 58 reactions and 3 genes.

1. Butanoate:CoA ligase (AMP-forming), EC 6.2.1.3
   ATP + CoA + Butyrate -> PPi + H+ + AMP + Butyryl-CoA  (cytosol)
   Genes: NZ_CP033898_1_2130584_2132251

2. Palmitate:CoA ligase (AMP-forming), EC 6.2.1.3
   ATP + CoA + Palmitate -> PPi + H+ + AMP + Palmitoyl-CoA  (cytosol)
   Genes: NZ_CP033898_1_2130584_2132251

3. FACOAL140(ISO), EC 6.2.1.3
   ATP + CoA + fa1 -> PPi + AMP + fa1coa  (cytosol)
   Genes: NZ_CP033898_1_2130584_2132251

4. FACOAL150(anteiso), EC 6.2.1.3
   ATP + CoA + fa4 -> PPi + AMP + fa4coa  (cytosol)
   Genes: NZ_CP033898_1_2130584_2132251

5. FACOAL150(ISO), EC 6.2.1.3
   ATP + CoA + fa3 -> PPi + AMP + fa3coa  (cytosol)
   Genes: NZ_CP033898_1_2130584_2132251

6. FACOAL160(ISO), EC 6.2.1.3
   ATP + CoA + fa6 -> PPi + AMP + fa6coa  (cytosol)
   Genes: NZ_CP033898_1_2130584_2132251

7. FACOAL170(anteiso), EC 6.2.1.3
   ATP + CoA + fa12 -> PPi + AMP + fa12coa  (cytosol)
   Genes: NZ_CP033898_1_2130584_2132251

8. FACOAL170(ISO), EC 6.2.1.3
   ATP + CoA + fa11 -> PPi + AMP + fa11coa  (cytosol)
   Genes: NZ_CP033898_1_2130584_2132251

9. (3R)-3-Hydroxybutanoyl-[acyl-carrier-protein] hydro-lyase, EC 2.3.1.85, 2.3.1.86
   D-3-Hydroxyhexanoyl-[acp] <-> H2O + (2E)-Hexenoyl-[acp]  (cytosol)
   Genes: NZ_CP033898_1_502691_511651

10. (3R)-3-Hydroxypalmitoyl-[acyl-carrier-protein] hydro-lyase, EC 2.3.1.85, 2.3.1.86
   R-3-hydroxypalmitoyl-acyl-carrierprotein- <-> H2O + (2E)-Hexadecenoyl-[acp]  (cytosol)
   Genes: NZ_CP033898_1_502691_511651

11. (3R)-3-Hydroxybutanoyl-[acyl-carrier-protein] hydro-lyase, EC 2.3.1.85, 2.3.1.86
   (R)-3-Hydroxyoctanoyl-[acyl-carrier protein] -> H2O + (2E)-Octenoyl-[acp]  (cytosol)
   Genes: NZ_CP033898_1_502691_511651

12. (3R)-3-Hydroxypalmitoyl-[acyl-carrier-protein] hydro-lyase, EC 2.3.1.85, 2.3.1.86
   HMA <-> H2O + (2E)-Tetradecenoyl-[acp]  (cytosol)
   Genes: NZ_CP033898_1_502691_511651

13. (3R)-3-Hydroxypalmitoyl-[acyl-carrier-protein]:NADP+ oxidoreductase, EC 2.3.1.85, 2.3.1.86
   NADP + R-3-hydroxypalmitoyl-acyl-carrierprotein- <-> H+ + NADPH + 3-oxohexadecanoyl-acp  (cytosol)
   Genes: NZ_CP033898_1_502691_511651

14. (3R)-3-Hydroxyhexanoyl-[acyl-carrier-protein]:NADP+ oxidoreductase, EC 2.3.1.85, 2.3.1.86
   NADP + D-3-Hydroxyhexanoyl-[acp] <-> H+ + NADPH + 3-Oxohexanoyl-[acp]  (cytosol)
   Genes: NZ_CP033898_1_502691_511651

15. (3R)-3-Hydroxybutanoyl-[acyl-carrier protein]:NADP+ oxidoreductase, EC 2.3.1.85, 2.3.1.86
   NADP + (R)-3-Hydroxybutanoyl-[acyl-carrier protein] <-> H+ + NADPH + Acetoacetyl-ACP  (cytosol)
   Genes: NZ_CP033898_1_502691_511651

16. (3R)-3-Hydroxydodecanoyl-[acyl-carrier-protein]:NADP+ oxidoreductase, EC 2.3.1.85, 2.3.1.86
   NADP + D-3-Hydroxydodecanoyl-[acp] <-> H+ + NADPH + 3-oxododecanoyl-acp  (cytosol)
   Genes: NZ_CP033898_1_502691_511651

17. (3R)-3-Hydroxyoctanoyl-[acyl-carrier-protein]:NADP+ oxidoreductase, EC 2.3.1.85, 2.3.1.86
   NADP + (R)-3-Hydroxyoctanoyl-[acyl-carrier protein] <-> H+ + NADPH + 3-oxooctanoyl-acp  (cytosol)
   Genes: NZ_CP033898_1_502691_511651

18. (3R)-3-Hydroxytetradecanoyl-[acyl-carrier-protein]:NADP+ oxidoreductase, EC 2.3.1.85, 2.3.1.86
   NADP + HMA <-> H+ + NADPH + 3-oxotetradecanoyl-acp  (cytosol)
   Genes: NZ_CP033898_1_502691_511651

19. Octanoyl-[acyl-carrier protein]:malonyl-[acyl-carrier-protein] C-acyltransferase (decarboxylating), EC 2.3.1.85, 2.3.1.86
   H+ + Octanoyl-ACP + Malonyl-acyl-carrierprotein- -> CO2 + 3-oxodecanoyl-acp + ACP  (cytosol)
   Genes: NZ_CP033898_1_502691_511651

20. (3R)-3-Hydroxydecanoyl-[acyl-carrier-protein]:NADP+ oxidoreductase, EC 2.3.1.85, 2.3.1.86
   H+ + NADPH + 3-oxodecanoyl-acp -> NADP + (R)-3-Hydroxydecanoyl-[acyl-carrier protein]  (cytosol)
   Genes: NZ_CP033898_1_502691_511651

21. (3R)-3-Hydroxybutanoyl-[acyl-carrier-protein] hydro-lyase, EC 2.3.1.85, 2.3.1.86
   (R)-3-Hydroxydecanoyl-[acyl-carrier protein] <-> H2O + (2E)-Decenoyl-[acp]  (cytosol)
   Genes: NZ_CP033898_1_502691_511651

22. Tetradecanoyl-[acyl-carrier protein]:malonyl-[acyl-carrier-protein] C-acyltransferase (decarboxylating), EC 2.3.1.85, 2.3.1.86
   H+ + Myristoyl-ACP + Malonyl-acyl-carrierprotein- -> CO2 + 3-oxohexadecanoyl-acp + ACP  (cytosol)
   Genes: NZ_CP033898_1_502691_511651

23. dodecanoyl-[acyl-carrier-protein]:malonyl-[acyl-carrier-protein] C-acyltransferase (decarboxylating), EC 2.3.1.85, 2.3.1.86
   H+ + Dodecanoyl-ACP + Malonyl-acyl-carrierprotein- -> CO2 + 3-oxotetradecanoyl-acp + ACP  (cytosol)
   Genes: NZ_CP033898_1_502691_511651

24. butyryl-[acyl-carrier protein]:malonyl-[acyl-carrier-protein] C-acyltransferase (decarboxylating), EC 2.3.1.85, 2.3.1.86
   H+ + Butyryl-ACP + Malonyl-acyl-carrierprotein- -> CO2 + 3-Oxohexanoyl-[acp] + ACP  (cytosol)
   Genes: NZ_CP033898_1_502691_511651

25. Acyl-[acyl-carrier-protein]:malonyl-[acyl-carrier-protein] C-acyltransferase (decarboxylating), EC 2.3.1.85, 2.3.1.86
   H+ + Malonyl-acyl-carrierprotein- + Acetyl-ACP -> CO2 + Acetoacetyl-ACP + ACP  (cytosol)
   Genes: NZ_CP033898_1_502691_511651

26. Decanoyl-[acyl-carrier protein]:malonyl-[acyl-carrier-protein] C-acyltransferase (decarboxylating), EC 2.3.1.85, 2.3.1.86
   H+ + Decanoyl-ACP + Malonyl-acyl-carrierprotein- -> CO2 + 3-oxododecanoyl-acp + ACP  (cytosol)
   Genes: NZ_CP033898_1_502691_511651

27. hexanoyl-[acyl-carrier protein]:malonyl-[acyl-carrier-protein] C-acyltransferase (decarboxylating), EC 2.3.1.85, 2.3.1.86
   H+ + Hexanoyl-ACP + Malonyl-acyl-carrierprotein- -> CO2 + 3-oxooctanoyl-acp + ACP  (cytosol)
   Genes: NZ_CP033898_1_502691_511651

28. Dodecanoyl-[acyl-carrier-protein] hydrolase, EC 3.1.2.21
   H2O + Dodecanoyl-ACP -> H+ + ACP + ddca  (cytosol)
   Genes: NZ_CP033898_1_121171_118997

29. acyl-coenzyme A ligase, EC 6.2.1.3
   ATP + CoA + ddca -> PPi + H+ + AMP + Lauroyl-CoA  (cytosol)
   Genes: NZ_CP033898_1_2130584_2132251

30. fatty-acyl-ACP hydrolase, EC 3.1.2.14
   H2O + Decanoyl-ACP -> H+ + ACP + Decanoate  (cytosol)

31. fatty-acid--CoA ligase (decanoate), peroxisomal, EC 6.2.1.3
   ATP + CoA + Decanoate -> PPi + H+ + AMP + Decanoyl-CoA  (cytosol)
   Genes: NZ_CP033898_1_2130584_2132251

32. fatty-acyl-ACP hydrolase, EC 3.1.2.14
   H2O + Myristoyl-ACP -> H+ + ACP + Myristic acid  (cytosol)

33. acyl-coenzyme A ligase, EC 6.2.1.3
   ATP + CoA + Myristic acid -> PPi + H+ + AMP + Myristoyl-CoA  (cytosol)
   Genes: NZ_CP033898_1_2130584_2132251

34. fatty-acyl-ACP hydrolase, EC 3.1.2.14
   H2O + Octanoyl-ACP -> H+ + ACP + octanoate  (cytosol)

35. octanoyl-CoA ligase, EC 6.2.1.3
   ATP + CoA + octanoate -> PPi + H+ + AMP + Octanoyl-CoA  (cytosol)
   Genes: NZ_CP033898_1_2130584_2132251

36. fatty-acid-CoA ligase (decanoate transport via vectoral Co-A coupling), EC 6.2.1.3
   ATP [cytosol] + CoA [cytosol] + H+ [extracellular space] + Decanoate [extracellular space] -> PPi [cytosol] + 2 H+ [cytosol] + AMP [cytosol] + Decanoyl-CoA [cytosol]
   Genes: NZ_CP033898_1_2130584_2132251

37. fatty-acid-CoA ligase (dodecanoate transport via vectoral Co-A coupling), EC 6.2.1.3
   ATP [cytosol] + CoA [cytosol] + H+ [extracellular space] + ddca [extracellular space] -> PPi [cytosol] + 2 H+ [cytosol] + AMP [cytosol] + Lauroyl-CoA [cytosol]
   Genes: NZ_CP033898_1_2130584_2132251

38. fatty-acid-CoA ligase (tetradecanoate transport via vectoral Co-A coupling), EC 6.2.1.3
   ATP [cytosol] + CoA [cytosol] + H+ [extracellular space] + Myristic acid [extracellular space] -> PPi [cytosol] + 2 H+ [cytosol] + AMP [cytosol] + Myristoyl-CoA [cytosol]
   Genes: NZ_CP033898_1_2130584_2132251

39. fatty-acid-CoA ligase (tetradecenoate transport via vectoral Co-A coupling), EC 6.2.1.3
   ATP [cytosol] + CoA [cytosol] + H+ [extracellular space] + tetradecenoate [extracellular space] -> PPi [cytosol] + H+ [cytosol] + AMP [cytosol] + Tetradecenoyl-CoA [cytosol]
   Genes: NZ_CP033898_1_2130584_2132251

40. fatty-acid-CoA ligase (hexadecanoate transport via vectoral Co-A coupling), EC 6.2.1.3
   ATP [cytosol] + CoA [cytosol] + H+ [extracellular space] + Palmitate [extracellular space] -> PPi [cytosol] + 2 H+ [cytosol] + AMP [cytosol] + Palmitoyl-CoA [cytosol]
   Genes: NZ_CP033898_1_2130584_2132251

41. fatty-acid-CoA ligase (hexadecenoate transport via vectoral Co-A coupling), EC 6.2.1.3
   ATP [cytosol] + CoA [cytosol] + H+ [extracellular space] + hexadecenoate [extracellular space] -> PPi [cytosol] + H+ [cytosol] + AMP [cytosol] + Hexadecenoyl-CoA [cytosol]
   Genes: NZ_CP033898_1_2130584_2132251

42. fatty-acid-CoA ligase (octadecanoate transport via vectoral Co-A coupling), EC 6.2.1.3
   ATP [cytosol] + CoA [cytosol] + H+ [extracellular space] + ocdca [extracellular space] -> PPi [cytosol] + 2 H+ [cytosol] + AMP [cytosol] + strcoa [cytosol]
   Genes: NZ_CP033898_1_2130584_2132251

43. fatty-acid-CoA ligase (octadecenoate transport via vectoral Co-A coupling), EC 6.2.1.3
   ATP [cytosol] + CoA [cytosol] + H+ [extracellular space] + octadecenoate [extracellular space] -> PPi [cytosol] + H+ [cytosol] + AMP [cytosol] + Octadecenoyl-CoA [cytosol]
   Genes: NZ_CP033898_1_2130584_2132251

44. fatty-acid-CoA ligase (hexanoate transport via vectoral Co-A coupling), EC 6.2.1.3
   ATP [cytosol] + CoA [cytosol] + H+ [extracellular space] + Hexanoate [extracellular space] -> PPi [cytosol] + 2 H+ [cytosol] + AMP [cytosol] + Hexanoyl-CoA [cytosol]
   Genes: NZ_CP033898_1_2130584_2132251

45. fatty-acid-CoA ligase (octanoate transport via vectoral Co-A coupling), EC 6.2.1.3
   ATP [cytosol] + CoA [cytosol] + H+ [extracellular space] + octanoate [extracellular space] -> PPi [cytosol] + 2 H+ [cytosol] + AMP [cytosol] + Octanoyl-CoA [cytosol]
   Genes: NZ_CP033898_1_2130584_2132251

46. fatty-acid--CoA ligase (octadecynoate), EC 6.2.1.3
   ATP + CoA + octadecynoate -> PPi + AMP + Octadecynoyl-CoA  (cytosol)
   Genes: NZ_CP033898_1_2130584_2132251

47. fatty-acyl-ACP hydrolase, EC 3.1.2.14
   H2O + Octadecanoyl-ACP -> H+ + ACP + ocdca  (cytosol)

48. acyl-coenzyme A ligase, EC 6.2.1.3
   ATP + CoA + ocdca -> PPi + H+ + AMP + strcoa  (cytosol)
   Genes: NZ_CP033898_1_2130584_2132251

49. fatty-acid--CoA ligase (Iso-C16:1), EC 6.2.1.3
   ATP + CoA + Fatty acid (Iso-C16:1) <-> PPi + H+ + AMP + Iso-C16:1 CoA  (cytosol)
   Genes: NZ_CP033898_1_2130584_2132251

50. fatty-acid--CoA ligase (anteiso-C17:1), EC 6.2.1.3
   ATP + CoA + Fatty acid (Anteiso-C17:1) <-> PPi + H+ + AMP + Anteiso-C17:1 CoA  (cytosol)
   Genes: NZ_CP033898_1_2130584_2132251

51. fatty-acid--CoA ligase (Iso-C17:1), EC 6.2.1.3
   ATP + CoA + Fatty acid (Iso-C17:1) <-> PPi + H+ + AMP + Iso-C17:1 CoA  (cytosol)
   Genes: NZ_CP033898_1_2130584_2132251

52. fatty-acid--CoA ligase (Iso-C14:0), EC 6.2.1.3
   ATP + CoA + fa1 -> PPi + AMP + Iso-C14:0 CoA  (cytosol)
   Genes: NZ_CP033898_1_2130584_2132251

53. fatty-acid--CoA ligase (anteiso-C15:0), EC 6.2.1.3
   ATP + CoA + fa4 -> PPi + AMP + Anteiso-C15:0 CoA  (cytosol)
   Genes: NZ_CP033898_1_2130584_2132251

54. fatty-acid--CoA ligase (Iso-C15:0), EC 6.2.1.3
   ATP + CoA + fa3 -> PPi + AMP + Iso-C15:0 CoA  (cytosol)
   Genes: NZ_CP033898_1_2130584_2132251

55. fatty-acid--CoA ligase (Iso-C16:0), EC 6.2.1.3
   ATP + CoA + fa6 -> PPi + AMP + Iso-C16:0 CoA  (cytosol)
   Genes: NZ_CP033898_1_2130584_2132251

56. fatty-acid--CoA ligase (Iso-C17:0), EC 6.2.1.3
   ATP + CoA + fa11 -> PPi + AMP + Iso-C17:0 CoA  (cytosol)
   Genes: NZ_CP033898_1_2130584_2132251

57. acyl coa transferase (c18:1(c9)), EC 6.2.1.3
   ATP + CoA + Oleate -> PPi + H+ + AMP + cis-octadec-9-enoyl-coa  (cytosol)
   Genes: NZ_CP033898_1_2130584_2132251

58. RXN-9548, EC 3.1.2.14
   H2O + Stearoyl-[acyl-carrier protein] -> H+ + ACP + ocdca  (cytosol)

Subsystem: stearate biosynthesis IV